Pathway: Vitamin B6 metabolism - Rhizobium laguerreae
KEGG pathway rlw00750
Organism: Rhizobium laguerreae (Prokaryotes > Bacteria > Alphaproteobacteria > Rhizobium)
The steps and any description are KEGG's general ones. This genome's genes are matched to them by orthology.
Class: Metabolism > Metabolism of cofactors and vitamins

Pyridoxal phosphate biosynthesis, erythrose-4P => pyridoxal-P (module M00124, partly present)
Step 1: D-Erythrose 4-phosphate <=> 4-Phospho-D-erythronate. Reaction R01825. No gene is listed for this step.
Step 2: 4-Phospho-D-erythronate <=> 2-Oxo-3-hydroxy-4-phosphobutanoate. Reaction R04210. No gene is listed for this step.
Step 3: 2-Oxo-3-hydroxy-4-phosphobutanoate <=> O-Phospho-4-hydroxy-L-threonine. O-Phospho-4-hydroxy-L-threonine + 2-Oxoglutarate <=> 2-Oxo-3-hydroxy-4-phosphobutanoate + L-Glutamate (R05085, EC 2.6.1.52). Catalysed by phosphoserine aminotransferase: RlegWSM1455_17650.
Step 4: O-Phospho-4-hydroxy-L-threonine => 2-Amino-3-oxo-4-phosphonooxybutyrate. O-Phospho-4-hydroxy-L-threonine + NAD+ <=> 2-Amino-3-oxo-4-phosphonooxybutyrate + NADH + H+ (R05681, EC 1.1.1.262). Catalysed by 4-hydroxythreonine-4-phosphate dehydrogenase: pdxA (RlegWSM1455_06080).
Step 5: 2-Amino-3-oxo-4-phosphonooxybutyrate => 3-Amino-2-oxopropyl phosphate. 2-Amino-3-oxo-4-phosphonooxybutyrate <=> 3-Amino-2-oxopropyl phosphate + CO2 (R07406, EC 1.1.1.262). Catalysed by 4-hydroxythreonine-4-phosphate dehydrogenase: pdxA.
Step 6: 3-Amino-2-oxopropyl phosphate => Pyridoxine phosphate. 3-Amino-2-oxopropyl phosphate + 1-Deoxy-D-xylulose 5-phosphate <=> Pyridoxine phosphate + Orthophosphate + 2 H2O (R05838, EC 2.6.99.2). Catalysed by pyridoxine 5-phosphate synthase: RlegWSM1455_13930.
Step 7: Pyridoxine phosphate => Pyridoxal phosphate. Pyridoxine phosphate + Oxygen <=> Hydrogen peroxide + Pyridoxal phosphate (R00278, EC 1.4.3.5). Catalysed by pyridoxamine 5'-phosphate oxidase: pdxH (RlegWSM1455_03065), RlegWSM1455_03975.

Further reactions
O-Phospho-4-hydroxy-L-threonine => 4-Hydroxy-L-threonine. O-Phospho-4-hydroxy-L-threonine + H2O <=> 4-Hydroxy-L-threonine + Orthophosphate (R05086, EC 4.2.3.1). Catalysed by threonine synthase: thrC (RlegWSM1455_03275).
Pyridoxine <=> Pyridoxal. Pyridoxine + NADP+ <=> Pyridoxal + NADPH + H+ (R01708, EC 1.1.1.65). Catalysed by pyridoxine 4-dehydrogenase: RlegWSM1455_00510, RlegWSM1455_34140.
Pyridoxal => Pyridoxal phosphate. ATP + Pyridoxal <=> ADP + Pyridoxal phosphate (R00174, EC 2.7.1.35). Catalysed by pyridoxine kinase: pdxY (RlegWSM1455_21240).
Pyridoxine <=> Pyridoxal. Pyridoxine + Oxygen <=> Pyridoxal + Hydrogen peroxide (R01711, EC 1.4.3.5). Catalysed by pyridoxamine 5'-phosphate oxidase: pdxH, RlegWSM1455_03975.
Pyridoxine => Pyridoxine phosphate. ATP + Pyridoxine <=> ADP + Pyridoxine phosphate (R01909, EC 2.7.1.35). Catalysed by pyridoxine kinase: pdxY.
Pyridoxamine phosphate => Pyridoxal phosphate. Pyridoxamine phosphate + H2O + Oxygen <=> Pyridoxal phosphate + Ammonia + Hydrogen peroxide (R00277, EC 1.4.3.5). Catalysed by pyridoxamine 5'-phosphate oxidase: pdxH, RlegWSM1455_03975.
Pyridoxamine <=> Pyridoxal. Pyridoxamine + H2O + Oxygen <=> Pyridoxal + Ammonia + Hydrogen peroxide (R01710, EC 1.4.3.5). Catalysed by pyridoxamine 5'-phosphate oxidase: pdxH, RlegWSM1455_03975.
Pyridoxamine => Pyridoxamine phosphate. ATP + Pyridoxamine <=> ADP + Pyridoxamine phosphate (R02493, EC 2.7.1.35). Catalysed by pyridoxine kinase: pdxY.
